L-methionine biosynthesis via de novo pathway in Malurus cyaneus samueli

Class: Amino-acid biosynthesis. Proteins placed by automatic annotation (unreviewed entries).

Sub-pathway: L-methionine from L-homocysteine (MetH route)
Step 1 of 1: methionine synthase (EC 2.1.1.13). Genes: ENSMCSG00000011251.1 (A0A8C5U3D5)
  (6S)-5-methyl-5,6,7,8-tetrahydrofolate + L-homocysteine = (6S)-5,6,7,8-tetrahydrofolate + L-methionine [RHEA:11172]

Not placed at a step:
Other members. Genes: ENSMCSG00000013314.1 (A0A8C5X8N5)
